A KEGG organism pathway
Organism: Staphylococcus shinii (Prokaryotes > Bacteria > Bacilli > Staphylococcus)
Projected from a reference pathway through KEGG orthologs, so not all of it need apply to this organism.
Only part of this genome's gene assignments is listed here.

Genes
  JMB28_04105: DNA-directed RNA polymerase subunit alpha [K03040; EC 2.7.7.6]
  rpoB (JMB28_12045): DNA-directed RNA polymerase subunit beta [K03043; EC 2.7.7.6]
  rpoC (JMB28_12040): DNA-directed RNA polymerase subunit beta' [K03046; EC 2.7.7.6]
  JMB28_04500: DNA-directed RNA polymerase subunit delta [K03048]
  JMB28_08710: DNA-directed RNA polymerase subunit omega [K03060; EC 2.7.7.6]

The pathway described above: RNA polymerase - Staphylococcus shinii
KEGG pathway spsd03020
Class: Genetic Information Processing > Transcription
